Burkholderia cepacia LO6

Carbohydrate-active enzymes of this genome, by CAZy family (locus or protein name [GenBank protein]).
Taxonomy ID: 292
Lineage: cellular organisms; Bacteria; Pseudomonadati; Pseudomonadota; Betaproteobacteria; Burkholderiales; Burkholderiaceae; Burkholderia; complex; Burkholderia cepacia
Glycoside Hydrolases (GH) in 44 proteins; GlycosylTransferases (GT) in 66 proteins; Carbohydrate Esterases (CE) in 4 proteins; Auxiliary Activitys (AA) in 2 proteins; Carbohydrate-Binding Modules (CBM) in 14 proteins

GH2 (1): XM57_24640 [AKE05787.1]
GH3 (2): XM57_15335 [AKE04182.1]; XM57_24570 [AKE06975.1]
GH8 (1): XM57_14180 [AKE03990.1]
GH13 (2): XM57_02355 [AKE06566.1]; XM57_02380 [AKE01911.1]
GH15 (1): XM57_09125 [AKE03087.1]
GH18+CBM12 (1): XM57_27705 [AKE07048.1]
GH18+CBM73+CBM73 (1): XM57_25430 [AKE06995.1]
GH20 (1): XM57_06665 [AKE02652.1]
GH23 (3): XM57_28280 [AKE06423.1]; XM57_05620 [AKE02471.1]; XM57_16315 [AKE04357.1]
GH23+CBM50+CBM50 (1): XM57_14580 [AKE04056.1]
GH24 (3): XM57_27365 [AKE06261.1]; XM57_12815 [AKE03751.1]; XM57_08915 [AKE03048.1]
GH28 (2): XM57_00545 [AKE01612.1]; XM57_20295 [AKE05058.1]
GH31 (1): XM57_24445 [AKE05754.1]
GH35 (1): XM57_18595 [AKE06835.1]
GH37 (1): XM57_27270 (TreA) [AKE06244.1]
GH42 (1): XM57_20420 [AKE05081.1]
GH51 (1): XM57_23760 [AKE05639.1]
GH64 (1): XM57_20945 [AKE05175.1]
GH73 (1): XM57_05695 (FlgJ) [AKE02484.1]
GH77 (1): XM57_02375 [AKE01910.1]
GH102 (1): XM57_18260 [AKE06829.1]
GH103 (1): XM57_15765 [AKE04260.1]
GH104 (1): XM57_23540 [AKE05610.1]
GH176 (1): XM57_27525 [AKE06290.1]
GHnc (7): XM57_23310 [AKE05570.1]; XM57_14245 [AKE04000.1]; XM57_27165 [AKE06225.1]; XM57_21770 [AKE06900.1]; XM57_04545 [AKE02281.1]; XM57_03780 [AKE02145.1]; XM57_11365 [AKE03485.1]
GHnc+GH13 (1): XM57_02350 [AKE01906.1]
GT1 (1): XM57_21685 [AKE05302.1]
GT2 (13): XM57_16550 [AKE04398.1]; XM57_14155 [AKE06765.1]; XM57_24190 [AKE05710.1]; XM57_00740 [AKE01642.1]; XM57_03075 [AKE02023.1]; XM57_00790 [AKE01649.1]; XM57_24575 [AKE05778.1]; XM57_03050 [AKE02018.1]; XM57_20165 [AKE05032.1]; XM57_09195 [AKE03101.1]; XM57_22500 [AKE05433.1]; XM57_11530 [AKE03517.1]; XM57_09190 [AKE03100.1]
GT4 (16): XM57_24680 [AKE05793.1]; XM57_22515 [AKE05435.1]; XM57_03030 [AKE02015.1]; XM57_16700 [AKE04423.1]; XM57_24630 [AKE06979.1]; XM57_16555 [AKE04399.1]; XM57_03965 [AKE02180.1]; XM57_03065 [AKE02021.1]; XM57_16625 [AKE06805.1]; XM57_22520 [AKE06922.1]; XM57_15130 [AKE04151.1]; XM57_16710 [AKE04425.1]; XM57_16620 [AKE04410.1]; XM57_09405 [AKE03141.1]; XM57_11405 [AKE03493.1]; XM57_16705 [AKE04424.1]
GT4+GT4 (1): XM57_23175 [AKE05547.1]
GT4+GT4+GT4 (1): XM57_16640 [AKE04413.1]
GT9 (8): XM57_09175 [AKE03097.1]; XM57_03070 [AKE02022.1]; XM57_16130 [AKE04324.1]; XM57_01870 [AKE01823.1]; XM57_16535 [AKE04396.1]; XM57_03085 [AKE02025.1]; XM57_09180 [AKE03098.1]; XM57_07525 [AKE02802.1]
GT19 (1): XM57_10720 [AKE03369.1]
GT20 (3): XM57_15140 [AKE04153.1]; XM57_25770 [AKE05982.1]; XM57_08685 [AKE03013.1]
GT21 (1): XM57_15080 [AKE04141.1]
GT25 (1): XM57_19885 (fragment) [AKE04982.1]
GT28 (1): XM57_18125 [AKE04683.1]
GT30 (1): XM57_16525 [AKE04394.1]
GT41 (4): XM57_04040 [AKE02194.1]; XM57_04030 [AKE02192.1]; XM57_04035 [AKE02193.1]; XM57_04055 [AKE02196.1]
GT51 (5): XM57_17865 [AKE04636.1]; XM57_26130 [AKE06047.1]; XM57_19000 [AKE04836.1]; XM57_11080 [AKE03433.1]; XM57_25250 [AKE05895.1]
GT60 (2): XM57_05245 [AKE02401.1]; XM57_26700 [AKE06146.1]
GT83 (1): XM57_11545 [AKE03520.1]
GT104 (1): XM57_15320 [AKE04179.1]
GT119 (2): XM57_18130 [AKE04684.1]; XM57_05070 [AKE02370.1]
GT121 (1): XM57_09185 [AKE03099.1]
GTnc (2): XM57_04085 [AKE02201.1]; XM57_22505 [AKE05434.1]
CE4 (1): XM57_11000 [AKE03419.1]
CE4+GH153 (1): XM57_24195 [AKE05711.1]
CE9 (1): XM57_06645 [AKE02648.1]
CE11 (1): XM57_18090 [AKE04676.1]
AA10+CBM12 (1): XM57_27710 [AKE06319.1]
AA10+CBM5 (1): XM57_25435 [AKE05926.1]
CBM32 (1): XM57_28120 [AKE06391.1]
CBM48+GH13 (3): XM57_02365 [AKE01908.1]; XM57_02360 [AKE01907.1]; XM57_02370 [AKE01909.1]
CBM50 (5): XM57_11730 [AKE03556.1]; XM57_14435 [AKE04030.1]; XM57_11430 [AKE03498.1]; XM57_26290 [AKE06075.1]; XM57_22880 [AKE05497.1]